Organism: Homo sapiens

Predicted complexes listed under this subunit:
UBA6, [this subunit], SOWAHC [hu.MAP]
SOWAHB, [this subunit], SOWAHC [hu.MAP3]
[this subunit], SOWAHC [hu.MAP, hu.MAP2, hu.MAP3]
[this subunit], HSPA4L, MYO1E, RNF20 [Havugimana2012]
SOWAHB, RHOD, [this subunit], DIAPH2, C1orf198, DAAM1 [hu.MAP3]
RHOD, [this subunit], DIAPH2, RHOC, C1orf198, DAAM1, CPQ [hu.MAP3]

Subunit: DIAPH1